Glyoxylate cycle in Neoundibacterium piscinae

Class: Carbohydrate metabolism. Proteins placed by automatic annotation (unreviewed entries).

Sub-pathway: (S)-malate from isocitrate
Step 2 of 2: malate synthase (EC 2.3.3.9). Genes: EJG51_000550 (A0A6M4A032)
  glyoxylate + acetyl-CoA + H2O = (S)-malate + CoA + H(+) [RHEA:18181]
